Propanoate metabolism - Enterobacter pasteurii
KEGG pathway ept00640
Organism: Enterobacter pasteurii (Prokaryotes > Bacteria > Enterobacteria > Enterobacter)
The steps and any description are KEGG's general ones. This genome's genes are matched to them by orthology.
Class: Metabolism > Carbohydrate metabolism

[Reactions]
* Propenoyl-CoA <=> 3-Hydroxypropionyl-CoA. 3-Hydroxypropionyl-CoA <=> Propenoyl-CoA + H2O (R03045, EC 4.2.1.17). Catalysed by enoyl-CoA hydratase: HWQ17_02355; 3-hydroxyacyl-CoA dehydrogenase / enoyl-CoA hydratase / 3-hydroxybutyryl-CoA epimerase: fadJ (HWQ17_20140); 3-hydroxyacyl-CoA dehydrogenase / enoyl-CoA hydratase / 3-hydroxybutyryl-CoA epimerase / enoyl-CoA isomerase: fadB (HWQ17_14355).
* 3-Oxopropanoate => Acetyl-CoA. 3-Oxopropanoate + CoA + NAD+ <=> Acetyl-CoA + CO2 + NADH + H+ (R00705, EC 1.2.1.18, 1.2.1.27). Catalysed by malonate-semialdehyde dehydrogenase (acetylating) / methylmalonate-semialdehyde dehydrogenase: HWQ17_19615.
* 3-Oxopropanoate => Acetyl-CoA. 3-Oxopropanoate + CoA + NADP+ <=> Acetyl-CoA + CO2 + NADPH + H+ (R00706, EC 1.2.1.18). Catalysed by malonate-semialdehyde dehydrogenase (acetylating) / methylmalonate-semialdehyde dehydrogenase: HWQ17_19615.
* (Z)-But-2-ene-1,2,3-tricarboxylate <=> (2S,3R)-3-Hydroxybutane-1,2,3-tricarboxylate. (2S,3R)-3-Hydroxybutane-1,2,3-tricarboxylate <=> (Z)-But-2-ene-1,2,3-tricarboxylate + H2O (R04425, EC 4.2.1.99). Catalysed by aconitate hydratase 2 / 2-methylisocitrate dehydratase: acnB (HWQ17_08755); aconitate hydratase A / 2-methylisocitrate dehydratase: acnA (HWQ17_00685).
* (2S,3R)-3-Hydroxybutane-1,2,3-tricarboxylate <=> Succinate. (2S,3R)-3-Hydroxybutane-1,2,3-tricarboxylate <=> Pyruvate + Succinate (R00409, EC 4.1.3.30). Catalysed by isocitrate/methylisocitrate lyase: aceA (HWQ17_11720).
* Propanoyl-CoA <=> Propionyladenylate. Propionyladenylate + CoA <=> AMP + Propanoyl-CoA (R00926, EC 6.2.1.1). Catalysed by acetyl-CoA synthetase: acs (HWQ17_11380).
* Propionyladenylate <=> Propanoate. ATP + Propanoate <=> Diphosphate + Propionyladenylate (R01354, EC 6.2.1.1). Catalysed by acetyl-CoA synthetase: acs.
* Propanoyl phosphate <=> Propanoyl-CoA. Propanoyl-CoA + Orthophosphate <=> Propanoyl phosphate + CoA (R00921, EC 2.3.1.8). Catalysed by phosphate acetyltransferase: pta (HWQ17_20345).
* 2-Oxobutanoate <=> Propanoyl-CoA. 2-Oxobutanoate + CoA <=> Propanoyl-CoA + Formate (R06987, EC 2.3.1.54). Catalysed by formate C-acetyltransferase: pflB (HWQ17_05145), pflB (HWQ17_16390).
* Enzyme N6-(dihydrolipoyl)lysine => Enzyme N6-(lipoyl)lysine. Enzyme N6-(dihydrolipoyl)lysine + NAD+ <=> Enzyme N6-(lipoyl)lysine + NADH + H+ (R07618, EC 1.8.1.4). Catalysed by dihydrolipoyl dehydrogenase: lpdA (HWQ17_08770).
* Propanoate <=> Propanoyl phosphate. ATP + Propanoate <=> ADP + Propanoyl phosphate (R01353, EC 2.7.2.1, 2.7.2.15). Catalysed by acetate kinase: ackA (HWQ17_20350); propionate kinase: tdcD (HWQ17_16385).
* Propenoyl-CoA => Propanoyl-CoA. Propanoyl-CoA + NADP+ <=> Propenoyl-CoA + NADPH + H+ (R00919, EC 1.3.1.-). Catalysed by acrylyl-CoA reductase (NADPH): HWQ17_15745.
* beta-Alanine <=> 3-Oxopropanoate. beta-Alanine + 2-Oxoglutarate <=> 3-Oxopropanoate + L-Glutamate (R00908, EC 2.6.1.19). Catalysed by 4-aminobutyrate aminotransferase: HWQ17_14785.
* Acetyl-CoA => Malonyl-CoA. ATP + Acetyl-CoA + HCO3- <=> ADP + Orthophosphate + Malonyl-CoA (R00742, EC 6.4.1.2). Catalysed by acetyl-CoA carboxylase, biotin carboxylase subunit: accC (HWQ17_15720); acetyl-CoA carboxylase carboxyl transferase subunit alpha: accA (HWQ17_08435); acetyl-CoA carboxylase carboxyl transferase subunit beta: accD (HWQ17_20225); acetyl-CoA carboxylase biotin carboxyl carrier protein: accB (HWQ17_15725).
* (S)-Methylmalonate semialdehyde => Propanoyl-CoA. (S)-Methylmalonate semialdehyde + CoA + NAD+ <=> Propanoyl-CoA + CO2 + NADH + H+ (R00935, EC 1.2.1.27). Catalysed by malonate-semialdehyde dehydrogenase (acetylating) / methylmalonate-semialdehyde dehydrogenase: HWQ17_19615.
* Succinate <=> Succinyl-CoA. ATP + Succinate + CoA <=> ADP + Orthophosphate + Succinyl-CoA (R00405, EC 6.2.1.5). Catalysed by succinyl-CoA synthetase alpha subunit: sucD (HWQ17_06225); succinyl-CoA synthetase beta subunit: sucC (HWQ17_06230).
* Glycerone phosphate => Methylglyoxal. Glycerone phosphate <=> Methylglyoxal + Orthophosphate (R01016, EC 4.2.3.3). Catalysed by methylglyoxal synthase: mgsA (HWQ17_04885).
* Methylglyoxal => Hydroxyacetone. Methylglyoxal + NADPH + H+ <=> Hydroxyacetone + NADP+ (R02528, EC 1.1.1.-). Catalysed by NADP-dependent alcohol dehydrogenase: yqhD (HWQ17_17050).
* Hydroxyacetone => Propane-1,2-diol. Propane-1,2-diol + NAD+ <=> Hydroxyacetone + NADH + H+ (R10717, EC 1.1.1.6). Catalysed by glycerol dehydrogenase: HWQ17_13980.
* (S)-Lactaldehyde <=> Methylglyoxal. (S)-Lactaldehyde + NAD+ <=> Methylglyoxal + NADH + H+ (R10715, EC 1.1.1.6). Catalysed by glycerol dehydrogenase: HWQ17_13980.

[Compounds on the reference map, across all species]
Acetyl-CoA; Succinate; Thiamin diphosphate; Malonyl-CoA; Succinyl-CoA; beta-Alanine; Propanoyl-CoA; 2-Oxobutanoate; Glycerone phosphate; Propanoate; (S)-Lactate; 3-Oxopropanoate; (S)-Lactaldehyde; Propanal; Acrylic acid; Methylglyoxal; Propane-1,2-diol; (S)-Methylmalonyl-CoA; Propynoate; Lactoyl-CoA; Propenoyl-CoA; 3-Hydroxypropanoate; (R)-Methylmalonyl-CoA; Methylmalonate; 2-Methylcitrate; beta-Alanyl-CoA; Propanoyl phosphate; (Z)-But-2-ene-1,2,3-tricarboxylate; (2S,3R)-3-Hydroxybutane-1,2,3-tricarboxylate; Hydroxyacetone; 3-Hydroxypropionyl-CoA; Propane-1-ol; Propionyladenylate; 2-Hydroxybutanoic acid; 3-Oxopropionyl-CoA; (S)-Methylmalonate semialdehyde; Enzyme N6-(lipoyl)lysine; Enzyme N6-(dihydrolipoyl)lysine; 2-(alpha-Hydroxypropyl)thiamine diphosphate; Enzyme N6-(S-propyldihydrolipoyl)lysine; 2-Methyl-trans-aconitate

[Related pathways]
* Glycolysis / Gluconeogenesis; Citrate cycle (TCA cycle); Glycine, serine and threonine metabolism; Cysteine and methionine metabolism; Valine, leucine and isoleucine degradation; beta-Alanine metabolism; Pyruvate metabolism; C5-Branched dibasic acid metabolism; Pantothenate and CoA biosynthesis
